Organism: Oryza sativa Kitaake
Source: MapMan bin assignment (PLAZA 5.0)

Genes assigned to this bin (1):
- OsKitaake04g143900

MapMan bin: Protein homeostasis > protein quality control > smallHsp holdase chaperone activities > class-ER protein
Identifier: 19.1.8.12
Parent bin: Protein homeostasis > protein quality control > smallHsp holdase chaperone activities
